Vitamin B6 metabolism in Diplocloster modestus
Subsystem of 2850322.3 (emmamglass/ProbioticsAndWomensHealth), a genome-scale metabolic model of Diplocloster modestus. It holds 9 reactions and 11 genes.
The model file names no subsystems; reactions are grouped by the subsystem or pathway that their identifiers have in BiGG, VMH, KEGG or MetaCyc, so a group may be only a fragment of its pathway.
Identifiers like cohn:KCTCHS21_32890 are KEGG genes, often of other species, which seem to stand in for this genome's matching genes.

1. PYRIDOXINE-4-DEHYDROGENASE-RXN (rxn38275_c), EC 1.1.1.65
   Pyridoxol + NADP <-> Pyridoxal + NADPH + H+  (cytosol)
   Genes: cohn:KCTCHS21_32890 or hau:Haur_0446 or rru:Rru_A1059 or bur:Bcep18194_B2855

2. O-Phospho-4-hydroxy-L-threonine:2-oxoglutarate aminotransferase (rxn03445_c), EC 2.6.1.52
   4-(Phosphonooxy)-threonine + 2-Oxoglutarate <-> 2-Oxo-3-hydroxy-4-phosphobutanoate + L-Glutamate  (cytosol)
   Genes: anr:Ana3638_14440

3. 1.4.3.5 (Plastidal) (rxn38693_c)
   Pyridoxine phosphate + O2 -> Pyridoxal phosphate + H2O2  (cytosol)
   Genes: elm:ELI_2115 or avs:AWM76_08425

4. 1.4.3.5 (Plastidal) (rxn31960_c)
   Pyridoxamine phosphate + H2O + O2 -> NH3 + Pyridoxal phosphate + H2O2  (cytosol)
   Genes: elm:ELI_2115 or avs:AWM76_08425

5. Pyridoxine:oxygen oxidoreductase (deaminating) (rxn01252_c), EC 1.1.3.12, 1.4.3.5
   O2 + Pyridoxol -> H2O2 + Pyridoxal  (cytosol)
   Genes: elm:ELI_2115 or avs:AWM76_08425

6. Pyridoxamine:oxygen oxidoreductase (deaminating) (rxn01251_c), EC 1.4.3.5
   PM + H2O + O2 -> NH3 + H2O2 + Pyridoxal  (cytosol)
   Genes: elm:ELI_2115 or avs:AWM76_08425

7. O-Phospho-4-hydroxy-L-threonine phospho-lyase (adding water) (rxn03446_c), EC 4.2.3.1
   H2O + 4-(Phosphonooxy)-threonine -> 4-Hydroxy-L-threonine + Phosphate  (cytosol)
   Genes: tpaf:A3L08_04545 or obj:EIO64_16375 or rho:RHOM_08010

8. NAD-dependent threonine 4-phosphate dehydrogenase (rxn03951_c), EC 1.1.1.262
   NAD + 4-(Phosphonooxy)-threonine <-> 2-Amino-3-oxo-4-phosphonooxybutyrate + NADH + H+  (cytosol)
   Genes: rhj:HZY79_12550

9. rxn05116 (rxn05116_c)
   H+ + 2-Amino-3-oxo-4-phosphonooxybutyrate -> 3-Amino-2-oxopropyl phosphate + CO2  (cytosol)
   Genes: rhj:HZY79_12550